Organism: Selaginella moellendorffii. Proteins placed by automatic annotation (unreviewed entries).

Sub-pathway: sucrose from D-fructose 6-phosphate and UDP-alpha-D-glucose
Step 1 of 2: sucrose-phosphate synthase (EC 2.4.1.14). Genes: Sps1 (SELMODRAFT_81492, D8QZA5), Sps3 (SELMODRAFT_91988, D8REA5), Sps2 (SELMODRAFT_148419, D8RMM3)
  beta-D-fructose 6-phosphate + UDP-alpha-D-glucose = sucrose 6(F)-phosphate + UDP + H(+) [RHEA:22172]
Step 2 of 2: sucrose-phosphate phosphatase (EC 3.1.3.24). Genes: SELMODRAFT_402942 (D8QNJ1), SELMODRAFT_410141 (D8RDS1), SELMODRAFT_121516 (D8SNU4), SELMODRAFT_182236 (D8SS89)
  sucrose 6(F)-phosphate + H2O = sucrose + phosphate [RHEA:19289]

Pathway: sucrose biosynthesis (glycan biosynthesis) in Selaginella moellendorffii.
